L-threonine biosynthesis in Candidatus Manganitrophus noduliformans

Class: Amino-acid biosynthesis. Proteins placed by automatic annotation (unreviewed entries).

Sub-pathway: L-threonine from L-aspartate
Step 1 of 5: aspartate kinase (EC 2.7.2.4). Genes: MNODULE_21630 (A0A7X6DU65)
  L-aspartate + ATP = 4-phospho-L-aspartate + ADP [RHEA:23776]
Step 2 of 5: aspartate-semialdehyde dehydrogenase (EC 1.2.1.11). Genes: asd (MNODULE_01070, A0A7X6DLF2)
  L-aspartate 4-semialdehyde + phosphate + NADP(+) = 4-phospho-L-aspartate + NADPH + H(+) [RHEA:24284]
Step 3 of 5: homoserine dehydrogenase (EC 1.1.1.3). Genes: MNODULE_21615 (A0A7X6DTZ5)
  L-homoserine + NADP(+) = L-aspartate 4-semialdehyde + NADPH + H(+) [RHEA:15761]
Step 4 of 5: homoserine kinase (EC 2.7.1.39). Genes: thrB (MNODULE_17940, A0A7X6ICK4)
  L-homoserine + ATP = O-phospho-L-homoserine + ADP + H(+) [RHEA:13985]
Step 5 of 5: threonine synthase (EC 4.2.3.1). Genes: MNODULE_21620 (A0A7X6DTZ7)
  O-phospho-L-homoserine + H2O = L-threonine + phosphate [RHEA:10840]
